EMBL GEMs Cellulophaga algicola DSM 14237: Tyrosine metabolism
Organism: Cellulophaga algicola DSM 14237
6 reactions and 5 genes.
The model file names no subsystems; reactions are grouped by the subsystem or pathway that their identifiers have in BiGG, VMH, KEGG or MetaCyc, so a group may be only a fragment of its pathway.

1. 4 Hydroxyphenylpyruvateoxygen oxidoreductase, EC 1.13.11.27
   3-(4-Hydroxyphenyl)pyruvate + O2 -> CO2 + Homogentisate  (cytosol)
   Genes: WP_013549992.1

2. Homogentisateoxygen 1 2 oxidoreductase  decyclizing, EC 1.13.11.5
   O2 + Homogentisate -> H+ + 4 Maleylacetoacetate  (cytosol)
   Genes: WP_013550753.1

3. Maleylacetoacetate isomerase, EC 5.2.1.2
   4 Maleylacetoacetate -> 4 Fumarylacetoacetate  (cytosol)

4. Fumarylacetoacetase, EC 3.7.1.2
   H2O + 4 Fumarylacetoacetate -> Acetoacetate + Fumarate + H+  (cytosol)
   Genes: WP_013552381.1

5. 4 carboxy 2 hydroxymuconate 6 semialdehyde dehydrogenase, EC 1.2.1.60
   H2O + NAD+ + 2-Hydroxy-5-carboxymethylmuconate-Semialdehyde -> 2 H+ + NADH + 5-Carboxymethyl-2-hydroxymuconate  (cytosol)

6. 2-hydroxyhepta-2,4-diene-1,7-dioate isomerase
   2-Hydroxyhepta-2-4-dienedioate <-> 2-Oxohept-3-ene-1,7-dioate  (cytosol)
   Genes: WP_013551081.1 or WP_013551185.1